NAD(+) biosynthesis in Mycobacterium shimoidei

Class: Cofactor biosynthesis. Proteins placed by automatic annotation (unreviewed entries).

Sub-pathway: iminoaspartate from L-aspartate (oxidase route)
Step 1 of 1: L-aspartate oxidase (EC 1.4.3.16). Genes: MSP7336_03653 (A0A375Z2J0)
  L-aspartate + O2 = iminosuccinate + H2O2 [RHEA:25876]

Sub-pathway: nicotinate D-ribonucleotide from nicotinate
Step 1 of 1: nicotinate phosphoribosyltransferase (EC 6.3.4.21). Genes: MSP7336_02551 (A0A1E3TK62)
  5-phospho-alpha-D-ribose 1-diphosphate + nicotinate + ATP + H2O = nicotinate beta-D-ribonucleotide + ADP + phosphate + diphosphate [RHEA:36163]

Sub-pathway: nicotinate D-ribonucleotide from quinolinate
Step 1 of 1: nicotinate-nucleotide diphosphorylase (carboxylating) (EC 2.4.2.19). Genes: MSP7336_03652 (A0A375Z2H6)
  nicotinate beta-D-ribonucleotide + CO2 + diphosphate = quinolinate + 5-phospho-alpha-D-ribose 1-diphosphate + 2 H(+) [RHEA:12733]

Sub-pathway: deamido-NAD(+) from nicotinate D-ribonucleotide
Step 1 of 1: nicotinate-nucleotide adenylyltransferase (EC 2.7.7.18). Genes: nadD (MSP7336_02857, A0A1E3TKW2)
  nicotinate beta-D-ribonucleotide + ATP + H(+) = deamido-NAD(+) + diphosphate [RHEA:22860]

Sub-pathway: NAD(+) from deamido-NAD(+) (L-Gln route)
Step 1 of 1: NAD(+) synthase (glutamine-hydrolyzing) (EC 6.3.5.1). Genes: nadE (MSP7336_02849, A0A1E3TM67)
  deamido-NAD(+) + L-glutamine + ATP + H2O = L-glutamate + AMP + diphosphate + NAD(+) + H(+) [RHEA:24384]

Not placed at a step:
Other members. Genes: MSP7336_03654 (A0A1E3TDS7)
